Triacylglycerol degradation in Cervus elaphus hippelaphus

Class: Glycerolipid metabolism. Proteins placed by automatic annotation (unreviewed entries).

Member: triacylglycerol lipase (EC 3.1.1.3); hormone-sensitive lipase (EC 3.1.1.79). Genes: Celaphus_00004533 (A0A212DDL6)
  a triacylglycerol + H2O = a diacylglycerol + a fatty acid + H(+) [RHEA:12044]
  1-(9Z-octadecenoyl)-glycerol + H2O = glycerol + (9Z)-octadecenoate + H(+) [RHEA:38487]
  1,2,3-tri-(9Z-octadecenoyl)-glycerol + H2O = di-(9Z)-octadecenoylglycerol + (9Z)-octadecenoate + H(+) [RHEA:38575]
  2-(9Z-octadecenoyl)-glycerol + H2O = glycerol + (9Z)-octadecenoate + H(+) [RHEA:38491]
  1,2-di-(9Z-octadecenoyl)-glycerol + (9Z)-octadecenoate + H(+) = 1,2,3-tri-(9Z-octadecenoyl)-glycerol + H2O [RHEA:38379]
  2-(5Z,8Z,11Z,14Z-eicosatetraenoyl)-glycerol + H2O = glycerol + (5Z,8Z,11Z,14Z)-eicosatetraenoate + H(+) [RHEA:26132]
  2,3-di-(9Z)-octadecenoyl-sn-glycerol + H2O = 2-(9Z-octadecenoyl)-glycerol + (9Z)-octadecenoate + H(+) [RHEA:38383]
  1,2-di-(9Z-octadecenoyl)-glycerol + H2O = 2-(9Z-octadecenoyl)-glycerol + (9Z)-octadecenoate + H(+) [RHEA:38659]
  1,2-di-(9Z-octadecenoyl)-glycerol + H2O = (9Z-octadecenoyl)-glycerol + (9Z)-octadecenoate + H(+) [RHEA:38455]
  1,3-di-(9Z-octadecenoyl)-glycerol + H2O = 1-(9Z-octadecenoyl)-glycerol + (9Z)-octadecenoate + H(+) [RHEA:39939]
  cholesteryl (9Z-octadecenoate) + H2O = cholesterol + (9Z)-octadecenoate + H(+) [RHEA:33875]
  1,2-di-(9Z-octadecenoyl)-sn-glycerol + H2O = (9Z-octadecenoyl)-glycerol + (9Z)-octadecenoate + H(+) [RHEA:39935]
  1-O-hexadecyl-2-acetyl-sn-glycerol + H2O = 1-O-hexadecyl-sn-glycerol + acetate + H(+) [RHEA:38563]
  a monoacylglycerol + H2O = glycerol + a fatty acid + H(+) [RHEA:15245]
  a diacylglycerol + H2O = a monoacylglycerol + a fatty acid + H(+) [RHEA:32731]
  all-trans-retinyl hexadecanoate + H2O = all-trans-retinol + hexadecanoate + H(+) [RHEA:13933]
